UMP biosynthesis via de novo pathway in Vasconcelosia minhoensis LEGE 07310

Class: Pyrimidine metabolism. Proteins placed by automatic annotation (unreviewed entries).

Sub-pathway: (S)-dihydroorotate from bicarbonate
Step 1 of 3: carbamoyl-phosphate synthase (glutamine-hydrolyzing) (EC 6.3.5.5); glutaminase (EC 3.5.1.2). Genes: carA (IQ241_17800, A0A8J7DP52)
  hydrogencarbonate + L-glutamine + 2 ATP + H2O = carbamoyl phosphate + L-glutamate + 2 ADP + phosphate + 2 H(+) [RHEA:18633]
  L-glutamine + H2O = L-glutamate + NH4(+) [RHEA:15889]
Step 1 of 3: carbamoyl-phosphate synthase (glutamine-hydrolyzing) (EC 6.3.5.5); carbamoyl-phosphate synthase (ammonia) (EC 6.3.4.16). Genes: carB (IQ241_18850, A0A8J7ASC2)
  hydrogencarbonate + L-glutamine + 2 ATP + H2O = carbamoyl phosphate + L-glutamate + 2 ADP + phosphate + 2 H(+) [RHEA:18633]
  hydrogencarbonate + NH4(+) + 2 ATP = carbamoyl phosphate + 2 ADP + phosphate + 2 H(+) [RHEA:18029]
Step 2 of 3: aspartate carbamoyltransferase (EC 2.1.3.2). Genes: pyrB (IQ241_15590, A0A8J7A9J7)
  carbamoyl phosphate + L-aspartate = N-carbamoyl-L-aspartate + phosphate + H(+) [RHEA:20013]
Step 3 of 3: dihydroorotase (EC 3.5.2.3). Genes: pyrC (IQ241_24300, A0A8J7AA87)
  (S)-dihydroorotate + H2O = N-carbamoyl-L-aspartate + H(+) [RHEA:24296]

Sub-pathway: orotate from (S)-dihydroorotate (quinone route)
Step 1 of 1: dihydroorotate dehydrogenase (quinone) (EC 1.3.5.2). Genes: pyrD (IQ241_19225, A0A8J7DCZ8)
  (S)-dihydroorotate + a quinone = orotate + a quinol [RHEA:30187]

Sub-pathway: UMP from orotate
Step 1 of 2: orotate phosphoribosyltransferase (EC 2.4.2.10). Genes: pyrE (IQ241_19730, A0A8J7AS54)
  orotidine 5'-phosphate + diphosphate = orotate + 5-phospho-alpha-D-ribose 1-diphosphate [RHEA:10380]
Step 2 of 2: orotidine-5'-phosphate decarboxylase (EC 4.1.1.23). Genes: pyrF (IQ241_24805, A0A8J7DE21)
  orotidine 5'-phosphate + H(+) = UMP + CO2 [RHEA:11596]
Step 2 of 2: orotidine-5'-phosphate decarboxylase (EC 4.1.1.23); orotate phosphoribosyltransferase (EC 2.4.2.10). Genes: pyrE (IQ241_16760, A0A8J7AQV3)
  orotidine 5'-phosphate + H(+) = UMP + CO2 [RHEA:11596]
  orotidine 5'-phosphate + diphosphate = orotate + 5-phospho-alpha-D-ribose 1-diphosphate [RHEA:10380]
